A KEGG organism pathway
Organism: Nocardioides anomalus (Prokaryotes > Bacteria > Actinomycetota > Nocardioides)
Projected from a reference pathway through KEGG orthologs, so not all of it need apply to this organism.
Only part of this genome's gene assignments is listed here.

[Reaction sequence 1 (genes listed for only part of it)]
Step 1: Toluene => Benzyl alcohol. Reaction R02550.
Step 2: Benzyl alcohol => Benzaldehyde. Benzyl alcohol + NAD+ <=> Benzaldehyde + NADH + H+ (R01763, EC 1.1.1.90). Catalysed by aryl-alcohol dehydrogenase: G5V58_04910.
Step 3: Benzaldehyde => Benzoate. Benzaldehyde + NAD+ + H2O <=> Benzoate + NADH + H+ (R01419, EC 1.2.1.28). Catalysed by benzaldehyde dehydrogenase (NAD): G5V58_13920.

[Further reactions]
  3-Hydroxybenzaldehyde => 3-Hydroxybenzoate. 3-Hydroxybenzaldehyde + NAD+ + H2O <=> 3-Hydroxybenzoate + NADH + H+ (R07667, EC 1.2.1.28). Catalysed by benzaldehyde dehydrogenase (NAD): G5V58_13920.
  4-Hydroxybenzaldehyde => 4-Hydroxybenzoate. 4-Hydroxybenzaldehyde + NAD+ + H2O <=> 4-Hydroxybenzoate + NADH + H+ (R01293, EC 1.2.1.28). Catalysed by benzaldehyde dehydrogenase (NAD): G5V58_13920.
  3-Chloro-2-methyldienelactone => 3-Chloro-2-methylmaleylacetate. 3-Chloro-2-methyldienelactone + H2O <=> 3-Chloro-2-methylmaleylacetate (R09220, EC 3.1.1.45). Catalysed by carboxymethylenebutenolidase: G5V58_13235, G5V58_15905.
  2-Chloro-5-methyl-cis-dienelactone => 2-Chloro-5-methylmaleylacetate. 2-Chloro-5-methyl-cis-dienelactone + H2O <=> 2-Chloro-5-methylmaleylacetate (R09222, EC 3.1.1.45). Catalysed by carboxymethylenebutenolidase: G5V58_13235, G5V58_15905.
  2-Chloro-5-methylmaleylacetate => 5-Methylmaleylacetate. 2-Chloro-5-methylmaleylacetate + NADH + H+ <=> 5-Methylmaleylacetate + NAD+ + Hydrochloric acid (R09223, EC 1.3.1.32). Catalysed by maleylacetate reductase: G5V58_19735.
  5-Methylmaleylacetate => 2-Methyl-3-oxoadipate. 5-Methylmaleylacetate + NADH + H+ <=> 2-Methyl-3-oxoadipate + NAD+ (R09224, EC 1.3.1.32). Catalysed by maleylacetate reductase: G5V58_19735.

The pathway described above: Toluene degradation - Nocardioides anomalus
KEGG pathway nano00623
Class: Metabolism > Xenobiotics biodegradation and metabolism
